L-tryptophan biosynthesis in Alternaria atra

Class: Amino-acid biosynthesis. Proteins placed by automatic annotation (unreviewed entries).

Sub-pathway: L-tryptophan from chorismate
Step 4 of 5: indole-3-glycerol-phosphate synthase (EC 4.1.1.48); phosphoribosylanthranilate isomerase (EC 5.3.1.24); anthranilate synthase (EC 4.1.3.27). Genes: ALTATR162_LOCUS6752 (A0A8J2I284)
  1-(2-carboxyphenylamino)-1-deoxy-D-ribulose 5-phosphate + H(+) = (1S,2R)-1-C-(indol-3-yl)glycerol 3-phosphate + CO2 + H2O [RHEA:23476]
  N-(5-phospho-beta-D-ribosyl)anthranilate = 1-(2-carboxyphenylamino)-1-deoxy-D-ribulose 5-phosphate [RHEA:21540]
  chorismate + L-glutamine = anthranilate + pyruvate + L-glutamate + H(+) [RHEA:21732]
Step 5 of 5: tryptophan synthase (EC 4.2.1.20). Genes: ALTATR162_LOCUS4341 (A0A8J2HZP0)
  (1S,2R)-1-C-(indol-3-yl)glycerol 3-phosphate + L-serine = D-glyceraldehyde 3-phosphate + L-tryptophan + H2O [RHEA:10532]
